Pathway: Protein export - Nyctereutes procyonoides (raccoon dog)
KEGG pathway npo03060
Organism: Nyctereutes procyonoides (raccoon dog) (Eukaryotes > Animals > Mammals > Carnivora)
The steps and any description are KEGG's general ones. This genome's genes are matched to them by orthology.
Class: Genetic Information Processing > Folding, sorting and degradation

Genes:
129512804: LOW QUALITY PROTEIN: ATPase GET3-like [K01551; EC 7.3.2.7, 7.3.-.-]
GET3 (129521331): ATPase GET3 [K01551; EC 7.3.2.7, 7.3.-.-]
129498502: signal recognition particle subunit SRP14 [K03104]
SRP19 (129520592): signal recognition particle subunit SRP19 [K03105]
129499433: signal recognition particle subunit SRP54 [K03106; EC 3.6.5.4]
SRP68 (129511271): signal recognition particle subunit SRP68 [K03107]
SRP72 (129519605): signal recognition particle subunit SRP72 [K03108]
SRP9 (129508866): signal recognition particle subunit SRP9 [K03109]
OXA1L (129499445): mitochondrial inner membrane protein OXA1L [K03217]
SEC61G (129494357): protein transport protein Sec61 subunit gamma [K07342]
SEC61B (129495114): protein transport protein Sec61 subunit beta [K09481]
HSPA5 (129505834): endoplasmic reticulum chaperone BiP [K09490; EC 5.6.1.10]
SEC63 (129512775): translocation protein SEC63 [K09540]
IMMP1L (129494244): mitochondrial inner membrane protease subunit 1 isoform X1 [K09647; EC 3.4.21.-]
IMMP2L (129502929): mitochondrial inner membrane protease subunit 2 isoform X1 [K09648; EC 3.4.21.-]
SEC61A2 (129513371): protein transport protein Sec61 subunit alpha [K10956]
SEC61A1 (129521983): protein transport protein Sec61 subunit alpha isoform X1 [K10956]
SEC62 (129498795): translocation protein SEC62 [K12275]
SPCS1 (129521900): signal peptidase complex subunit 1 [K12946; EC 3.4.-.-]
SPCS2 (129506527): signal peptidase complex subunit 2 [K12947; EC 3.4.-.-]
SPCS3 (129515071): signal peptidase complex subunit 3 [K12948; EC 3.4.-.-]
SRPRA (129497557): signal recognition particle receptor subunit alpha [K13431]
129495021: small glutamine-rich tetratricopeptide repeat-containing protein alpha [K16365]
SGTA (129522297): small glutamine-rich tetratricopeptide repeat-containing protein alpha [K16365]
GET1 (129502087): guided entry of tail-anchored proteins factor 1 [K22384]
GET4 (129519355): Golgi to ER traffic protein 4 homolog isoform X1 [K23387]
UBL4A (129518252): ubiquitin-like protein 4A [K23388]
UBL4B (129519812): ubiquitin-like protein 4B [K23388]
BAG6 (129512575): LOW QUALITY PROTEIN: large proline-rich protein BAG6 [K23390]
TMEM208 (129496992): SRP-independent targeting protein 2 [K27164]
